dicp2.2
Organism: Danio rerio

Ligands in cell-cell communication lists:
H2-Ea-ps: listed by CellChatDB; MHC-II signalling; cell-cell contact; KEGG: mmu04514
il16: listed by CellChatDB; IL16 signalling; secreted signaling; KEGG: mmu04060